Adenosylcobalamin biosynthesis in Leptospira broomii serovar Hurstbridge str. 5399

Class: Cofactor biosynthesis. Proteins placed by automatic annotation (unreviewed entries).

Sub-pathway: cob(II)yrinate a,c-diamide from sirohydrochlorin (anaerobic route)
Step 6 of 10: cobalt-precorrin-5B (C(1))-methyltransferase (EC 2.1.1.195). Genes: cbiD (LEP1GSC050_3734, T0GEV4)
  Co-precorrin-5B + S-adenosyl-L-methionine = Co-precorrin-6A + S-adenosyl-L-homocysteine [RHEA:26285]
Step 10 of 10: cobyrinate a,c-diamide synthase (glutamine-hydrolyzing) (EC 6.3.5.11). Genes: cbiA (LEP1GSC050_3726, T0GHM6)
  cob(II)yrinate + 2 L-glutamine + 2 ATP + 2 H2O = cob(II)yrinate a,c diamide + 2 L-glutamate + 2 ADP + 2 phosphate + 2 H(+) [RHEA:26289]

Sub-pathway: adenosylcobalamin from cob(II)yrinate a,c-diamide
Step 2 of 7: corrinoid adenosyltransferase (EC 2.5.1.17). Genes: LEP1GSC050_1287 (T0G8N5)
  2 cob(II)alamin + reduced [electron-transfer flavoprotein] + 2 ATP = 2 adenosylcob(III)alamin + 2 triphosphate + oxidized [electron-transfer flavoprotein] + 3 H(+) [RHEA:28671]
  2 cob(II)yrinate a,c diamide + reduced [electron-transfer flavoprotein] + 2 ATP = 2 adenosylcob(III)yrinate a,c-diamide + 2 triphosphate + oxidized [electron-transfer flavoprotein] + 3 H(+) [RHEA:11528]
Step 5 of 7: adenosylcobinamide-phosphate guanylyltransferase (EC 2.7.7.62); adenosylcobinamide kinase (EC 2.7.1.156). Genes: LEP1GSC050_3723 (T0GC75)
  adenosylcob(III)inamide phosphate + GTP + H(+) = adenosylcob(III)inamide-GDP + diphosphate [RHEA:22712]
  adenosylcob(III)inamide + ATP = adenosylcob(III)inamide phosphate + ADP + H(+) [RHEA:15769]
  adenosylcob(III)inamide + GTP = adenosylcob(III)inamide phosphate + GDP + H(+) [RHEA:15765]
Step 7 of 7: adenosylcobinamide-GDP ribazoletransferase (EC 2.7.8.26). Genes: cobS (LEP1GSC050_3514, T0F0J2)
  alpha-ribazole + adenosylcob(III)inamide-GDP = adenosylcob(III)alamin + GMP + H(+) [RHEA:16049]
  alpha-ribazole 5'-phosphate + adenosylcob(III)inamide-GDP = adenosylcob(III)alamin 5'-phosphate + GMP + H(+) [RHEA:23560]

Not placed at a step:
Other members. Genes: cobJ (LEP1GSC050_3729, T0FD70), cobI (LEP1GSC050_3731, T0GAL8), cobM (LEP1GSC050_3728, T0GFD1), LEP1GSC050_3732 (T0GFX8), cobH (LEP1GSC050_3733, T0GGN9), cobQ (LEP1GSC050_3722, T0GJU6), cobD (LEP1GSC050_3721, T0GLA2)
